# Glycine, serine and threonine metabolism - Fusarium poae
KEGG pathway fpoa00260
Organism: Fusarium poae (Eukaryotes > Fungi > Ascomycetes > Sordariomycetes)
The steps and any description are KEGG's general ones. This genome's genes are matched to them by orthology.
Class: Metabolism > Amino acid metabolism

Serine is derived from 3-phospho-D-glycerate, an intermediate of glycolysis, and glycine is derived from serine. Threonine is an essential amino acid, which animals cannot synthesize. In bacteria and plants, threonine is derived from aspartate.

Threonine biosynthesis, aspartate => homoserine => threonine (module M00018, complete in this genome):
(1) L-Aspartate => 4-Phospho-L-aspartate. ATP + L-Aspartate <=> ADP + 4-Phospho-L-aspartate (R00480, EC 2.7.2.4). Catalysed by aspartate kinase: FPOAC1_011215.
(2) 4-Phospho-L-aspartate => L-Aspartate 4-semialdehyde. L-Aspartate 4-semialdehyde + Orthophosphate + NADP+ <=> 4-Phospho-L-aspartate + NADPH + H+ (R02291, EC 1.2.1.11). Catalysed by aspartate-semialdehyde dehydrogenase: FPOAC1_004607.
(3) L-Aspartate 4-semialdehyde <=> L-Homoserine. L-Homoserine + NAD+ <=> L-Aspartate 4-semialdehyde + NADH + H+ (R01773, EC 1.1.1.3). Catalysed by homoserine dehydrogenase: FPOAC1_012409. Alternatively: L-Homoserine + NADP+ <=> L-Aspartate 4-semialdehyde + NADPH + H+ (R01775, EC 1.1.1.3). Catalysed by homoserine dehydrogenase: FPOAC1_012409.
(4) L-Homoserine => O-Phospho-L-homoserine. ATP + L-Homoserine <=> ADP + O-Phospho-L-homoserine (R01771, EC 2.7.1.39). Catalysed by homoserine kinase: FPOAC1_003307.
(5) O-Phospho-L-homoserine => L-Threonine. O-Phospho-L-homoserine + H2O <=> L-Threonine + Orthophosphate (R01466, EC 4.2.3.1). Catalysed by threonine synthase: FPOAC1_008670.

Serine biosynthesis, glycerate-3P => serine (module M00020, complete in this genome):
(1) 3-Phospho-D-glycerate <=> 3-Phosphonooxypyruvate. 3-Phospho-D-glycerate + NAD+ <=> 3-Phosphonooxypyruvate + NADH + H+ (R01513, EC 1.1.1.95). Catalysed by D-3-phosphoglycerate dehydrogenase / 2-oxoglutarate reductase: SER33 (FPOAC1_011262), FPOAC1_012180.
(2) 3-Phosphonooxypyruvate <=> O-Phospho-L-serine. O-Phospho-L-serine + 2-Oxoglutarate <=> 3-Phosphonooxypyruvate + L-Glutamate (R04173, EC 2.6.1.52). Catalysed by phosphoserine aminotransferase: FPOAC1_008466.
(3) O-Phospho-L-serine => L-Serine. O-Phospho-L-serine + H2O <=> L-Serine + Orthophosphate (R00582, EC 3.1.3.3). Catalysed by phosphoserine phosphatase: FPOAC1_004640.

Glycine cleavage system (module M00621, complete in this genome):
(1) Glycine + Lipoylprotein <=> [Protein]-S8-aminomethyldihydrolipoyllysine + CO2 (R03425, EC 1.4.4.2). Catalysed by glycine cleavage system P protein (glycine dehydrogenase): FPOAC1_004437.
(2) [Protein]-S8-aminomethyldihydrolipoyllysine + Tetrahydrofolate <=> Dihydrolipoylprotein + 5,10-Methylenetetrahydrofolate + Ammonia (R04125, EC 2.1.2.10). Catalysed by glycine cleavage system T protein (aminomethyltransferase): FPOAC1_001236.
(3) Dihydrolipoylprotein => Lipoylprotein. Dihydrolipoylprotein + NAD+ <=> Lipoylprotein + NADH + H+ (R03815, EC 1.8.1.4). Catalysed by dihydrolipoyl dehydrogenase: LPD1 (FPOAC1_011793), FPOAC1_008217.
(4) From the substrate of step 2: Glycine + Tetrahydrofolate => Ammonia + 5,10-Methylenetetrahydrofolate. Glycine + Tetrahydrofolate + NAD+ <=> 5,10-Methylenetetrahydrofolate + Ammonia + CO2 + NADH + H+ (R01221, EC 1.4.1.27). Catalysed by glycine cleavage system P protein (glycine dehydrogenase): FPOAC1_004437; dihydrolipoyl dehydrogenase: LPD1, FPOAC1_008217; glycine cleavage system T protein (aminomethyltransferase): FPOAC1_001236; glycine cleavage system H protein: FPOAC1_004436, FPOAC1_012724.

Cysteine biosynthesis, homocysteine + serine => cysteine (module M00338, complete in this genome):
(1) L-Serine + L-Homocysteine => L-Cystathionine. L-Serine + L-Homocysteine <=> L-Cystathionine + H2O (R01290, EC 4.2.1.22). Catalysed by cystathionine beta-synthase: FPOAC1_010249.
(2) L-Cystathionine <=> L-Cysteine. L-Cystathionine + H2O <=> L-Cysteine + Ammonia + 2-Oxobutanoate (R01001, EC 4.4.1.1). Catalysed by cystathionine gamma-lyase: CYS3 (FPOAC1_001266).

Betaine degradation, bacteria, betaine => pyruvate (module M00975, partly present):
(1) Betaine => N,N-Dimethylglycine. Reaction R13016. No gene is listed for this step.
(2) N,N-Dimethylglycine => Sarcosine. N,N-Dimethylglycine + Tetrahydrofolate + Oxygen <=> Sarcosine + 5,10-Methylenetetrahydrofolate + Hydrogen peroxide (R01564, EC 1.5.3.10). Catalysed by dimethylglycine oxidase: FPOAC1_005794.
(3) Sarcosine => Glycine. Sarcosine + H2O + Oxygen <=> Glycine + Formaldehyde + Hydrogen peroxide (R00610, EC 1.5.3.1). Catalysed by sarcosine oxidase / L-pipecolate oxidase: FPOAC1_004528, FPOAC1_005243, FPOAC1_005428, FPOAC1_005504, FPOAC1_005536, FPOAC1_006263, FPOAC1_007973, FPOAC1_010225, FPOAC1_011673.
(4) Glycine <=> L-Serine. 5,10-Methylenetetrahydrofolate + Glycine + H2O <=> Tetrahydrofolate + L-Serine (R00945, EC 2.1.2.1). Catalysed by glycine hydroxymethyltransferase: CBS2_1 (FPOAC1_002948), CBS2_2 (FPOAC1_004435), FPOAC1_009647.
(5) L-Serine => Pyruvate. L-Serine <=> Pyruvate + Ammonia (R00220, EC 4.3.1.17, 4.3.1.19). Catalysed by threonine dehydratase: FPOAC1_000308, FPOAC1_003203, FPOAC1_005496; L-serine/L-threonine ammonia-lyase: FPOAC1_010937.

Further reactions:
* Betaine aldehyde => Betaine. Betaine aldehyde + NAD+ + H2O <=> Betaine + NADH + 2 H+ (R02565, EC 1.2.1.8). Catalysed by betaine-aldehyde dehydrogenase: FPOAC1_008303.
* Betaine aldehyde => Betaine. Betaine aldehyde + NADP+ + H2O <=> Betaine + NADPH + 2 H+ (R02566, EC 1.2.1.8). Catalysed by betaine-aldehyde dehydrogenase: FPOAC1_008303.
* L-Threonine <=> Glycine. L-Threonine <=> Glycine + Acetaldehyde (R00751, EC 4.1.2.48). Catalysed by threonine aldolase: FPOAC1_006373, FPOAC1_008051, FPOAC1_008346.
* Glycine => Glyoxylate. Glycine + H2O + Oxygen <=> Glyoxylate + Ammonia + Hydrogen peroxide (R00366, EC 1.4.3.3). Catalysed by D-amino-acid oxidase: FPOAC1_001844, FPOAC1_004218, FPOAC1_011995.
* Aminoacetone => Methylglyoxal. Aminoacetone + H2O + Oxygen <=> Methylglyoxal + Ammonia + Hydrogen peroxide (R02529, EC 1.4.3.21, 1.4.3.4). Catalysed by monoamine oxidase: FPOAC1_000829, FPOAC1_008414, FPOAC1_013473, FPOAC1_013491; primary-amine oxidase: FPOAC1_000040, FPOAC1_002401, FPOAC1_002408, FPOAC1_002512, FPOAC1_003763, FPOAC1_005640, FPOAC1_012112, FPOAC1_013341.
* Glycine <=> Glyoxylate. Glycine + 2-Oxoglutarate <=> Glyoxylate + L-Glutamate (R00372, EC 2.6.1.44). Catalysed by alanine-glyoxylate transaminase / serine-glyoxylate transaminase / serine-pyruvate transaminase: FPOAC1_009626.
* Glycine => 5-Aminolevulinate. Succinyl-CoA + Glycine <=> 5-Aminolevulinate + CoA + CO2 (R00830, EC 2.3.1.37). Catalysed by 5-aminolevulinate synthase: ALV1 (FPOAC1_011042).
* Glycine <=> L-Allothreonine. L-Allothreonine <=> Glycine + Acetaldehyde (R06171, EC 4.1.2.48). Catalysed by threonine aldolase: FPOAC1_006373, FPOAC1_008051, FPOAC1_008346.
* L-Allothreonine => L-2-Amino-3-oxobutanoic acid. L-Allothreonine + NADP+ <=> L-2-Amino-3-oxobutanoic acid + NADPH + H+ (R10851, EC 1.1.1.381). Catalysed by 3-hydroxy acid dehydrogenase / malonic semialdehyde reductase: FPOAC1_006043, FPOAC1_006717.
* L-Threonine => 2-Oxobutanoate. L-Threonine <=> 2-Oxobutanoate + Ammonia (R00996, EC 4.3.1.19). Catalysed by threonine dehydratase: FPOAC1_000308, FPOAC1_003203, FPOAC1_005496; L-serine/L-threonine ammonia-lyase: FPOAC1_010937.
* L-Serine <=> Hydroxypyruvate. L-Serine + Pyruvate <=> Hydroxypyruvate + L-Alanine (R00585, EC 2.6.1.51). Catalysed by alanine-glyoxylate transaminase / serine-glyoxylate transaminase / serine-pyruvate transaminase: FPOAC1_009626.
* L-Serine <=> Glycine. L-Serine + Glyoxylate <=> Hydroxypyruvate + Glycine (R00588, EC 2.6.1.45). Catalysed by alanine-glyoxylate transaminase / serine-glyoxylate transaminase / serine-pyruvate transaminase: FPOAC1_009626.
* D-Serine <=> Pyruvate. D-Serine <=> Pyruvate + Ammonia (R00221, EC 4.3.1.18). Catalysed by D-serine ammonia-lyase: FPOAC1_002570.
* L-Serine => L-Cysteine. L-Serine + Hydrogen sulfide <=> L-Cysteine + H2O (R00891, EC 4.2.1.22). Catalysed by cystathionine beta-synthase: FPOAC1_010249.
* L-Serine => Phosphatidylserine. CDP-diacylglycerol + L-Serine <=> CMP + Phosphatidylserine (R01800, EC 2.7.8.8). Catalysed by CDP-diacylglycerol---serine O-phosphatidyltransferase: PPS1 (FPOAC1_009367).
* L-Serine => L-Tryptophan. L-Serine + Indoleglycerol phosphate <=> L-Tryptophan + D-Glyceraldehyde 3-phosphate + H2O (R02722, EC 4.2.1.20). Catalysed by tryptophan synthase: TRP3 (FPOAC1_009460).
* D-Glycerate => 3-Phospho-D-glycerate. ATP + D-Glycerate <=> ADP + 3-Phospho-D-glycerate (R01514, EC 2.7.1.31). Catalysed by D-glycerate 3-kinase: FPOAC1_012006, FPOAC1_012336.
* 2-Phospho-D-glycerate <=> 3-Phospho-D-glycerate (R01518, EC 5.4.2.12). Catalysed by 2,3-bisphosphoglycerate-independent phosphoglycerate mutase: FPOAC1_009023.

Modules complete in this genome:
* Serine biosynthesis, glycerate-3P => serine (M00020)
* Cysteine biosynthesis, homocysteine + serine => cysteine (M00338)
* Threonine biosynthesis, aspartate => homoserine => threonine (M00018)
* Glycine cleavage system (M00621)
